A KEGG organism pathway
Organism: Brucella pseudogrignonensis (Prokaryotes > Bacteria > Alphaproteobacteria > Brucella)
Projected from a reference pathway through KEGG orthologs, so not all of it need apply to this organism.

[Reaction sequence 1 (genes listed for only part of it)]
1) Palmitoyl-CoA => trans-Hexadec-2-enoyl-CoA. Palmitoyl-CoA + FAD <=> trans-Hexadec-2-enoyl-CoA + FADH2 (R01279, EC 1.3.8.7). Catalysed by acyl-CoA dehydrogenase: A8A54_19025.
2) trans-Hexadec-2-enoyl-CoA <=> (S)-3-Hydroxyhexadecanoyl-CoA. (S)-3-Hydroxyhexadecanoyl-CoA <=> trans-Hexadec-2-enoyl-CoA + H2O (R04738, EC 4.2.1.17). Catalysed by enoyl-CoA hydratase: A8A54_12085, A8A54_18185; 3-hydroxyacyl-CoA dehydrogenase / enoyl-CoA hydratase / 3-hydroxybutyryl-CoA epimerase: A8A54_15280.
3) (S)-3-Hydroxyhexadecanoyl-CoA <=> 3-Oxopalmitoyl-CoA. (S)-3-Hydroxyhexadecanoyl-CoA + NAD+ <=> 3-Oxopalmitoyl-CoA + NADH + H+ (R04737, EC 1.1.1.35). Catalysed by 3-hydroxyacyl-CoA dehydrogenase / enoyl-CoA hydratase / 3-hydroxybutyryl-CoA epimerase: A8A54_15280.
4) 3-Oxopalmitoyl-CoA <=> Tetradecanoyl-CoA + Acetyl-CoA. Reaction R03991. No gene is listed for this step.
5) Tetradecanoyl-CoA => trans-Tetradec-2-enoyl-CoA. Tetradecanoyl-CoA + FAD <=> trans-Tetradec-2-enoyl-CoA + FADH2 (R03990, EC 1.3.8.7). Catalysed by acyl-CoA dehydrogenase: A8A54_19025.
6) trans-Tetradec-2-enoyl-CoA <=> (S)-3-Hydroxytetradecanoyl-CoA. (S)-3-Hydroxytetradecanoyl-CoA <=> trans-Tetradec-2-enoyl-CoA + H2O (R04740, EC 4.2.1.17). Catalysed by enoyl-CoA hydratase: A8A54_12085, A8A54_18185; 3-hydroxyacyl-CoA dehydrogenase / enoyl-CoA hydratase / 3-hydroxybutyryl-CoA epimerase: A8A54_15280.
7) (S)-3-Hydroxytetradecanoyl-CoA <=> 3-Oxotetradecanoyl-CoA. (S)-3-Hydroxytetradecanoyl-CoA + NAD+ <=> 3-Oxotetradecanoyl-CoA + NADH (R04739, EC 1.1.1.35). Catalysed by 3-hydroxyacyl-CoA dehydrogenase / enoyl-CoA hydratase / 3-hydroxybutyryl-CoA epimerase: A8A54_15280.
8) 3-Oxotetradecanoyl-CoA <=> Lauroyl-CoA + Acetyl-CoA. Reaction R03858. No gene is listed for this step.
9) Lauroyl-CoA => 2-trans-Dodecenoyl-CoA. Lauroyl-CoA + FAD <=> 2-trans-Dodecenoyl-CoA + FADH2 (R03857, EC 1.3.8.7). Catalysed by acyl-CoA dehydrogenase: A8A54_19025.
10) 2-trans-Dodecenoyl-CoA <=> (S)-3-Hydroxydodecanoyl-CoA. (S)-3-Hydroxydodecanoyl-CoA <=> 2-trans-Dodecenoyl-CoA + H2O (R04170, EC 4.2.1.17). Catalysed by enoyl-CoA hydratase: A8A54_12085, A8A54_18185; 3-hydroxyacyl-CoA dehydrogenase / enoyl-CoA hydratase / 3-hydroxybutyryl-CoA epimerase: A8A54_15280.
11) (S)-3-Hydroxydodecanoyl-CoA <=> 3-Oxododecanoyl-CoA. (S)-3-Hydroxydodecanoyl-CoA + NAD+ <=> 3-Oxododecanoyl-CoA + NADH + H+ (R04741, EC 1.1.1.35). Catalysed by 3-hydroxyacyl-CoA dehydrogenase / enoyl-CoA hydratase / 3-hydroxybutyryl-CoA epimerase: A8A54_15280.
12) 3-Oxododecanoyl-CoA <=> Decanoyl-CoA + Acetyl-CoA. Reaction R04742. No gene is listed for this step.
13) Decanoyl-CoA => trans-Dec-2-enoyl-CoA. Decanoyl-CoA + FAD <=> trans-Dec-2-enoyl-CoA + FADH2 (R04754, EC 1.3.8.7). Catalysed by acyl-CoA dehydrogenase: A8A54_19025.
14) trans-Dec-2-enoyl-CoA <=> (S)-Hydroxydecanoyl-CoA. (S)-Hydroxydecanoyl-CoA <=> trans-Dec-2-enoyl-CoA + H2O (R04744, EC 4.2.1.17). Catalysed by enoyl-CoA hydratase: A8A54_12085, A8A54_18185; 3-hydroxyacyl-CoA dehydrogenase / enoyl-CoA hydratase / 3-hydroxybutyryl-CoA epimerase: A8A54_15280.
15) (S)-Hydroxydecanoyl-CoA <=> 3-Oxodecanoyl-CoA. Reaction R04743. No gene is listed for this step.
16) 3-Oxodecanoyl-CoA <=> Octanoyl-CoA + Acetyl-CoA. Reaction R03778. No gene is listed for this step.
17) Octanoyl-CoA => trans-Oct-2-enoyl-CoA. Octanoyl-CoA + FAD <=> trans-Oct-2-enoyl-CoA + FADH2 (R03777, EC 1.3.8.7). Catalysed by acyl-CoA dehydrogenase: A8A54_19025.
18) trans-Oct-2-enoyl-CoA <=> (S)-3-Hydroxyoctanoyl-CoA. (S)-3-Hydroxyoctanoyl-CoA <=> trans-Oct-2-enoyl-CoA + H2O (R04746, EC 4.2.1.17). Catalysed by enoyl-CoA hydratase: A8A54_12085, A8A54_18185; 3-hydroxyacyl-CoA dehydrogenase / enoyl-CoA hydratase / 3-hydroxybutyryl-CoA epimerase: A8A54_15280.
19) (S)-3-Hydroxyoctanoyl-CoA <=> 3-Oxooctanoyl-CoA. (S)-3-Hydroxyoctanoyl-CoA + NAD+ <=> 3-Oxooctanoyl-CoA + NADH + H+ (R04745, EC 1.1.1.35). Catalysed by 3-hydroxyacyl-CoA dehydrogenase / enoyl-CoA hydratase / 3-hydroxybutyryl-CoA epimerase: A8A54_15280.
20) 3-Oxooctanoyl-CoA <=> Hexanoyl-CoA + Acetyl-CoA. Reaction R04747. No gene is listed for this step.
21) Hexanoyl-CoA => trans-Hex-2-enoyl-CoA. Hexanoyl-CoA + FAD <=> trans-Hex-2-enoyl-CoA + FADH2 (R04751, EC 1.3.8.7). Catalysed by acyl-CoA dehydrogenase: A8A54_19025.
22) trans-Hex-2-enoyl-CoA <=> (S)-Hydroxyhexanoyl-CoA. (S)-Hydroxyhexanoyl-CoA <=> trans-Hex-2-enoyl-CoA + H2O (R04749, EC 4.2.1.17). Catalysed by enoyl-CoA hydratase: A8A54_12085, A8A54_18185; 3-hydroxyacyl-CoA dehydrogenase / enoyl-CoA hydratase / 3-hydroxybutyryl-CoA epimerase: A8A54_15280.
23) (S)-Hydroxyhexanoyl-CoA <=> 3-Oxohexanoyl-CoA. (S)-Hydroxyhexanoyl-CoA + NAD+ <=> 3-Oxohexanoyl-CoA + NADH + H+ (R04748, EC 1.1.1.35). Catalysed by 3-hydroxyacyl-CoA dehydrogenase / enoyl-CoA hydratase / 3-hydroxybutyryl-CoA epimerase: A8A54_15280.
24) 3-Oxohexanoyl-CoA <=> Butanoyl-CoA + Acetyl-CoA. Acetyl-CoA + Butanoyl-CoA <=> CoA + 3-Oxohexanoyl-CoA (R01177, EC 2.3.1.9). Catalysed by acetyl-CoA C-acetyltransferase: A8A54_07890, A8A54_09015, A8A54_15285.
25) Butanoyl-CoA => Crotonoyl-CoA. Butanoyl-CoA + FAD <=> FADH2 + Crotonoyl-CoA (R01175, EC 1.3.8.7). Catalysed by acyl-CoA dehydrogenase: A8A54_19025.
26) Crotonoyl-CoA <=> (S)-3-Hydroxybutanoyl-CoA. (S)-3-Hydroxybutanoyl-CoA <=> Crotonoyl-CoA + H2O (R03026, EC 4.2.1.17). Catalysed by enoyl-CoA hydratase: A8A54_12085, A8A54_18185; 3-hydroxyacyl-CoA dehydrogenase / enoyl-CoA hydratase / 3-hydroxybutyryl-CoA epimerase: A8A54_15280.
27) (S)-3-Hydroxybutanoyl-CoA <=> Acetoacetyl-CoA. (S)-3-Hydroxybutanoyl-CoA + NAD+ <=> Acetoacetyl-CoA + NADH + H+ (R01975, EC 1.1.1.35). Catalysed by 3-hydroxyacyl-CoA dehydrogenase / enoyl-CoA hydratase / 3-hydroxybutyryl-CoA epimerase: A8A54_15280.
28) Acetoacetyl-CoA <=> Acetyl-CoA. 2 Acetyl-CoA <=> CoA + Acetoacetyl-CoA (R00238, EC 2.3.1.9). Catalysed by acetyl-CoA C-acetyltransferase: A8A54_07890, A8A54_09015, A8A54_15285.

[Further reactions]
* Hexadecanoic acid <=> Palmitoyl-CoA. ATP + Hexadecanoic acid + CoA <=> AMP + Palmitoyl-CoA + Diphosphate (R01280, EC 6.2.1.3). Catalysed by long-chain-fatty-acid---CoA ligase: A8A54_01185.
* (S)-3-Hydroxybutanoyl-CoA <=> (R)-3-Hydroxybutanoyl-CoA (R03276, EC 5.1.2.3). Catalysed by 3-hydroxyacyl-CoA dehydrogenase / enoyl-CoA hydratase / 3-hydroxybutyryl-CoA epimerase: A8A54_15280.
* Glutaryl-CoA => Crotonoyl-CoA. Glutaryl-CoA + FAD <=> FADH2 + Crotonoyl-CoA + CO2 (R02487, EC 1.3.8.6). Catalysed by glutaryl-CoA dehydrogenase: A8A54_04990.
* Primary alcohol <=> Aldehyde. Primary alcohol + NAD+ <=> Aldehyde + NADH + H+ (R00623, EC 1.1.1.1). Catalysed by S-(hydroxymethyl)glutathione dehydrogenase / alcohol dehydrogenase: A8A54_00420; alcohol dehydrogenase, propanol-preferring: A8A54_00760.
* Aldehyde <=> Fatty acid. Aldehyde + NAD+ + H2O <=> Fatty acid + NADH + H+ (R00631, EC 1.2.1.3). Catalysed by aldehyde dehydrogenase (NAD+): A8A54_03515, A8A54_13420, A8A54_14450, A8A54_20355.
* Oxidized rubredoxin => Reduced rubredoxin. 2 Reduced rubredoxin + NAD+ + H+ <=> 2 Oxidized rubredoxin + NADH (R02000, EC 1.18.1.3). Catalysed by 3-phenylpropionate/trans-cinnamate dioxygenase ferredoxin reductase component: A8A54_14810.

Name of this pathway: Fatty acid degradation - Brucella pseudogrignonensis
KEGG pathway ops00071
Class: Metabolism > Lipid metabolism

[Modules complete in this genome]
* beta-Oxidation, acyl-CoA synthesis (M00086)
